Pyridoxine 5'-phosphate biosynthesis in Phenylobacterium kunshanense

Class: Cofactor biosynthesis. Proteins placed by automatic annotation (unreviewed entries).

Sub-pathway: pyridoxine 5'-phosphate from D-erythrose 4-phosphate
Step 4 of 5: 4-hydroxythreonine-4-phosphate dehydrogenase (EC 1.1.1.262). Genes: pdxA (DJ019_01110, A0A328BQ77)
  4-(phosphooxy)-L-threonine + NAD(+) = 3-amino-2-oxopropyl phosphate + CO2 + NADH [RHEA:32275]
Step 5 of 5: pyridoxine 5'-phosphate synthase (EC 2.6.99.2). Genes: pdxJ (DJ019_03680, A0A328BVM4)
  3-amino-2-oxopropyl phosphate + 1-deoxy-D-xylulose 5-phosphate = pyridoxine 5'-phosphate + phosphate + 2 H2O + H(+) [RHEA:15265]
